Autophagy - other - Cololabis saira (Pacific saury)
KEGG pathway csai04136
Organism: Cololabis saira (Pacific saury) (Eukaryotes > Animals > Fishes > other Teleostei)
Genes are placed on KEGG's reference pathway by orthology. The organism may not use every step.
Class: Cellular Processes > Transport and catabolism

Interactions and regulation (reference wiring, genes placed by orthology)
  Key: -> activation, -| inhibition, => induced expression, =| repressed expression, --- binding, -+- dissociation, ..> indirect effect, -/- lost interaction, ... state change.
  rptor --- mtor
  mtor --- mlst8
  the complex of rptor + mtor + mlst8 -| the complex of ulk2 + atg13 + atg101 (phosphorylation)
  the complex of rptor + mtor + mlst8 -> igbp1
  igbp1 -> ppp2cab/133447350 [PPP2C]/133451345 [PPP2C]
  ppp2cab/133447350 [PPP2C]/133451345 [PPP2C] -| the complex of ulk2 + atg13 + atg101 (dephosphorylation)
  ulk2 -> atg13
  atg13 --- atg101
  pik3c3 -> 1-Phosphatidyl-D-myo-inositol (phosphorylation)
  atg10 -> atg12
  atg5 --- atg12
  atg16l1 --- the complex of atg12 + atg5
  the complex of atg16l1 + atg12 + atg5 -> gabarapa/gabarapl2/zgc:92606 (indirect effect)
  the complex of atg16l1 + atg12 + atg5 -> atg3
  atg3 -> gabarapa/gabarapl2/zgc:92606
  atg4da group (atg4da, atg4b, atg4c, 133422404 [ATG4]) -> gabarapa/gabarapl2/zgc:92606
  atg4da group -| the complex of gabarapa/gabarapl2/zgc:92606 + Phosphatidylethanolamine
  atg7 -> atg12; gabarapa/gabarapl2/zgc:92606

Genes
  pik3c3 (133420304): phosphatidylinositol 3-kinase catalytic subunit type 3 isoform X1 [K00914; EC 2.7.1.137]
  133447350: serine/threonine-protein phosphatase 2A catalytic subunit alpha isoform-like [K04382; EC 3.1.3.16]
  133451345: serine/threonine-protein phosphatase 2A catalytic subunit alpha isoform [K04382; EC 3.1.3.16]
  ppp2cab (133460036): serine/threonine-protein phosphatase 2A catalytic subunit alpha isoform [K04382; EC 3.1.3.16]
  mtor (133457391): serine/threonine-protein kinase mTOR isoform X1 [K07203; EC 2.7.11.1]
  rptor (133446846): regulatory-associated protein of mTOR isoform X1 [K07204]
  mlst8 (133418773): target of rapamycin complex subunit lst8 [K08266]
  ulk2 (133441407): serine/threonine-protein kinase ULK2 [K08269; EC 2.7.11.1]
  atg13 (133424950): autophagy-related protein 13 isoform X1 [K08331]
  133440530: phosphoinositide 3-kinase regulatory subunit 4-like isoform X1 [K08333; EC 2.7.11.1]
  133441201: LOW QUALITY PROTEIN: phosphoinositide 3-kinase regulatory subunit 4-like [K08333; EC 2.7.11.1]
  becn1 (133419770): beclin-1 [K08334]
  atg12 (133441045): ubiquitin-like protein ATG12 [K08336]
  atg7 (133448666): ubiquitin-like modifier-activating enzyme ATG7 [K08337]
  atg5 (133440335): autophagy protein 5 [K08339]
  gabarapa (133420093): GABA(A) receptor-associated protein a [K08341]
  zgc:92606 (133434362): gamma-aminobutyric acid receptor-associated protein-like 1 [K08341]
  gabarapl2 (133443914): gamma-aminobutyric acid receptor-associated protein-like 2 [K08341]
  133422404: cysteine protease atg4da [K08342; EC 3.4.22.-]
  atg4da (133429386): cysteine protease atg4da [K08342; EC 3.4.22.-]
  atg4b (133458055): cysteine protease ATG4B [K08342; EC 3.4.22.-]
  atg4c (133458613): cysteine protease ATG4C isoform X1 [K08342; EC 3.4.22.-]
  atg3 (133425262): ubiquitin-like-conjugating enzyme ATG3 [K08343]
  igbp1 (133447326): immunoglobulin-binding protein 1 [K17606]
  atg10 (133424126): ubiquitin-like-conjugating enzyme ATG10 [K17888]
  atg16l1 (133442061): autophagy-related protein 16-1 isoform X1 [K17890]
  atg2a (133447110): autophagy-related protein 2 homolog A [K17906]
  133461958: autophagy-related protein 2 homolog B-like [K17906]
  atg9b (133452830): autophagy-related protein 9B [K17907]
  atg9a (133462317): autophagy-related protein 9A [K17907]
  133419816: WD repeat domain phosphoinositide-interacting protein 1-like isoform X1 [K17908]
  wipi1 (133421802): WD repeat domain phosphoinositide-interacting protein 1 isoform X1 [K17908]
  wipi2 (133422031): WD repeat domain phosphoinositide-interacting protein 2 [K17908]
  atg101 (133459856): autophagy-related protein 101 [K19730]
